Pathway: Non-homologous end-joining - Pyricularia pennisetigena
KEGG pathway ppei03450
Organism: Pyricularia pennisetigena (Eukaryotes > Fungi > Ascomycetes > Sordariomycetes)
Projected from a reference pathway through KEGG orthologs, so not all of it need apply to this organism.
Class: Genetic Information Processing > Replication and repair

Nonhomologous end joining (NHEJ) eliminates DNA double-strand breaks (DSBs) by direct ligation. NHEJ involves binding of the KU heterodimer to double-stranded DNA ends, recruitment of DNA-PKcs (MRX complex in yeast), processing of ends, and recruitment of the DNA ligase IV (LIG4)-XRCC4 complex, which brings about ligation. A recent study shows that bacteria accomplish NHEJ using just two proteins (Ku and DNA ligase), whereas eukaryotes require many factors. NHEJ repairs DSBs at all stages of the cell cycle, bringing about the ligation of two DNA DSBs without the need for sequence homology, and so is error-prone.

## Genes
* PpBr36_01031: hypothetical protein [K10884]
* PpBr36_00453: hypothetical protein [K10885]
* PpBr36_08598: hypothetical protein [K10887; EC 3.1.-.-]
* PpBr36_03631: hypothetical protein [K10777; EC 6.5.1.1]
* PpBr36_05507: hypothetical protein [K10777; EC 6.5.1.1]
* PpBr36_00256: hypothetical protein [K10866; EC 3.6.-.-]
* PpBr36_03100: hypothetical protein [K10865]
* PpBr36_00286: hypothetical protein [K10981; EC 2.7.7.7]
* PpBr36_07380: hypothetical protein [K10981; EC 2.7.7.7]
* PpBr36_06565: uncharacterized protein [K04799; EC 3.1.-.-]
